Organism: Acaromyces ingoldii. Proteins placed by automatic annotation (unreviewed entries).

Sub-pathway: lanosterol from farnesyl diphosphate
Step 1 of 3: squalene synthase (EC 2.5.1.21). Genes: FA10DRAFT_270750 (A0A316YWP4)
  2 (2E,6E)-farnesyl diphosphate + NADPH + H(+) = squalene + 2 diphosphate + NADP(+) [RHEA:32295]
  2 (2E,6E)-farnesyl diphosphate + NADH + H(+) = squalene + 2 diphosphate + NAD(+) [RHEA:32299]
Step 2 of 3: squalene monooxygenase (EC 1.14.14.17). Genes: FA10DRAFT_255287 (A0A316YE79)
  squalene + reduced [NADPH--hemoprotein reductase] + O2 = (S)-2,3-epoxysqualene + oxidized [NADPH--hemoprotein reductase] + H2O + H(+) [RHEA:25282]

Pathway: lanosterol biosynthesis (terpene metabolism) in Acaromyces ingoldii.
